Organism: Triticum aestivum
Source: MapMan bin assignment (PLAZA 5.0)

MPP10 module (10):
- LOC123046978 (U3 small nucleolar ribonucleoprotein protein IMP3)
- LOC123054809 (U3 small nucleolar ribonucleoprotein protein IMP3)
- LOC123103083 (U3 small nucleolar ribonucleoprotein protein MPP10)
- LOC123111276 (U3 small nucleolar ribonucleoprotein protein MPP10-like)
- LOC123120459 (U3 small nucleolar ribonucleoprotein protein MPP10)
- LOC123147344 (U3 small nucleolar ribonucleoprotein protein IMP4)
- LOC123159149 (U3 small nucleolar ribonucleoprotein protein IMP4)
- LOC123166557 (U3 small nucleolar ribonucleoprotein protein IMP4)
- LOC123190652 (U3 small nucleolar ribonucleoprotein protein IMP3)
- LOC543426 (U3 small nucleolar ribonucleoprotein protein MPP10)

Factor (5):
LOC123086908, LOC123091064, LOC123096079, LOC123097893, LOC123175639

Factor (3):
- LOC123147891 (uncharacterized protein C57A7.06)
- LOC123156232 (U3 small nucleolar RNA-associated protein 14)
- LOC123164685 (U3 small nucleolar RNA-associated protein 14)

Factor (3):
LOC123071130, LOC123079496, LOC123062360

Factor (3):
- TraesCS2A03G1075600
- TraesCS2B03G1205100
- TraesCS2D03G1019000

Factor (3):
- LOC123044093 (DEAD-box ATP-dependent RNA helicase 36)
- LOC123051964 (DEAD-box ATP-dependent RNA helicase 36)
- LOC123187844 (DEAD-box ATP-dependent RNA helicase 36)

Factor (1):
LOC123131923

UtpA module (9):
LOC123096027, LOC123054255, LOC123190147, LOC123091017, LOC123046413, LOC123170430, LOC123149655, LOC123160359, LOC123086958

UtpB module (19):
LOC123045127, LOC123046624, LOC123052964, LOC123054499, LOC123063429, LOC123087844, LOC123093534, LOC123105405, LOC123113679, LOC123123199, LOC123140460, LOC123149536, LOC123157014, LOC123160596, LOC123164973, LOC123167020, LOC123182659, LOC123188837, LOC123190354

UtpC module (6):
- LOC123102932 (nucleolar protein 6)
- LOC123111097 (nucleolar protein 6)
- LOC123120091 (nucleolar protein 6)
- LOC123128269 (uncharacterized LOC123128269)
- LOC123138117 (uncharacterized LOC123138117)
- LOC123145365 (uncharacterized LOC123145365)

Factor (3):
LOC123047436 LOC123055236 LOC123191071

Factor (3):
- LOC123112554 (nucleolar protein 14)
- LOC123104301 (nucleolar protein 14)
- LOC123122053 (nucleolar protein 14)

Factor (3):
LOC123060847, LOC123069430, LOC123077935

Factor (2):
LOC123119374, LOC123102188

Factor (5):
- LOC123092623 (rRNA biogenesis protein RRP5-like)
- LOC123108255 (rRNA biogenesis protein RRP5)
- LOC123143853 (rRNA biogenesis protein RRP5)
- LOC123180238 (rRNA biogenesis protein RRP5)
- LOC123189286 (rRNA biogenesis protein RRP5)

MapMan bin: Protein biosynthesis > ribosome biogenesis > small ribosomal subunit (SSU) > SSU processome > pre-40S ribosomal subunit nuclear assembly
Identifier: 17.1.3.2.1
Parent bin: Protein biosynthesis > ribosome biogenesis > small ribosomal subunit (SSU) > SSU processome
Child terms with annotated genes: Protein biosynthesis > ribosome biogenesis > small ribosomal subunit (SSU) > SSU processome > pre-40S ribosomal subunit nuclear assembly > MPP10 module (10); Protein biosynthesis > ribosome biogenesis > small ribosomal subunit (SSU) > SSU processome > pre-40S ribosomal subunit nuclear assembly > assembly factor (UTP7) (5); Protein biosynthesis > ribosome biogenesis > small ribosomal subunit (SSU) > SSU processome > pre-40S ribosomal subunit nuclear assembly > assembly factor (UTP14) (3); Protein biosynthesis > ribosome biogenesis > small ribosomal subunit (SSU) > SSU processome > pre-40S ribosomal subunit nuclear assembly > assembly factor (UTP11) (3); Protein biosynthesis > ribosome biogenesis > small ribosomal subunit (SSU) > SSU processome > pre-40S ribosomal subunit nuclear assembly > assembly factor (NOC4) (3); Protein biosynthesis > ribosome biogenesis > small ribosomal subunit (SSU) > SSU processome > pre-40S ribosomal subunit nuclear assembly > assembly factor (SWA3/RH36) (3); Protein biosynthesis > ribosome biogenesis > small ribosomal subunit (SSU) > SSU processome > pre-40S ribosomal subunit nuclear assembly > assembly factor (FAP7) (1); Protein biosynthesis > ribosome biogenesis > small ribosomal subunit (SSU) > SSU processome > pre-40S ribosomal subunit nuclear assembly > UtpA module (9); Protein biosynthesis > ribosome biogenesis > small ribosomal subunit (SSU) > SSU processome > pre-40S ribosomal subunit nuclear assembly > UtpB module (19); Protein biosynthesis > ribosome biogenesis > small ribosomal subunit (SSU) > SSU processome > pre-40S ribosomal subunit nuclear assembly > UtpC module (6); Protein biosynthesis > ribosome biogenesis > small ribosomal subunit (SSU) > SSU processome > pre-40S ribosomal subunit nuclear assembly > assembly factor (ENP1) (3); Protein biosynthesis > ribosome biogenesis > small ribosomal subunit (SSU) > SSU processome > pre-40S ribosomal subunit nuclear assembly > assembly factor (UTP2/NOP14) (3); Protein biosynthesis > ribosome biogenesis > small ribosomal subunit (SSU) > SSU processome > pre-40S ribosomal subunit nuclear assembly > assembly factor (Sof1) (3); Protein biosynthesis > ribosome biogenesis > small ribosomal subunit (SSU) > SSU processome > pre-40S ribosomal subunit nuclear assembly > assembly factor (Rrp9/YAO1) (2); Protein biosynthesis > ribosome biogenesis > small ribosomal subunit (SSU) > SSU processome > pre-40S ribosomal subunit nuclear assembly > assembly factor (RRP5) (5)
